A KEGG organism pathway
Organism: Cupriavidus pinatubonensis JMP134 (Prokaryotes > Bacteria > Betaproteobacteria > Cupriavidus)
Genes are placed on KEGG's reference pathway by orthology. The organism may not use every step.

Reaction sequence 1 (genes listed for only part of it)
1. Sulfur-carrier protein => Adenylyl-[sulfur-carrier protein]. Reaction R07459. No gene is listed for this step.
2. Adenylyl-[sulfur-carrier protein] => Thiocarboxy-[sulfur-carrier protein]. Reaction R07461. No gene is listed for this step.
3. New starting compound: Glycine => Iminoglycine. Glycine + Oxygen <=> Iminoglycine + Hydrogen peroxide (R07463, EC 1.4.3.19). Catalysed by glycine oxidase: Reut_A0206.
4. 1-Deoxy-D-xylulose 5-phosphate + Iminoglycine + Thiocarboxy-[sulfur-carrier protein] => 2-[(2R,5Z)-2-Carboxy-4-methylthiazol-5(2H)-ylidene]ethyl phosphate. 1-Deoxy-D-xylulose 5-phosphate + Iminoglycine + Thiocarboxy-[sulfur-carrier protein] <=> 2-[(2R,5Z)-2-Carboxy-4-methylthiazol-5(2H)-ylidene]ethyl phosphate + Sulfur-carrier protein + 2 H2O (R10247, EC 2.8.1.10). Catalysed by thiazole synthase: Reut_A0208.
5. 2-[(2R,5Z)-2-Carboxy-4-methylthiazol-5(2H)-ylidene]ethyl phosphate => 2-(2-Carboxy-4-methylthiazol-5-yl)ethyl phosphate. Reaction R09977. No gene is listed for this step.
6. New starting compound: Aminoimidazole ribotide => 4-Amino-2-methyl-5-(phosphooxymethyl)pyrimidine. Aminoimidazole ribotide + S-Adenosyl-L-methionine <=> 4-Amino-2-methyl-5-(phosphooxymethyl)pyrimidine + 5'-Deoxyadenosine + L-Methionine + Formate + CO (R03472, EC 4.1.99.17). Catalysed by phosphomethylpyrimidine synthase: Reut_A0205.
7. 4-Amino-2-methyl-5-(phosphooxymethyl)pyrimidine => 4-Amino-5-hydroxymethyl-2-methylpyrimidine diphosphate. ATP + 4-Amino-2-methyl-5-(phosphooxymethyl)pyrimidine <=> ADP + 4-Amino-5-hydroxymethyl-2-methylpyrimidine diphosphate (R04509, EC 2.7.4.7). Catalysed by hydroxymethylpyrimidine/phosphomethylpyrimidine kinase: Reut_A0212.
8. 4-Amino-5-hydroxymethyl-2-methylpyrimidine diphosphate + 2-(2-Carboxy-4-methylthiazol-5-yl)ethyl phosphate => Thiamin monophosphate. 4-Amino-5-hydroxymethyl-2-methylpyrimidine diphosphate + 2-(2-Carboxy-4-methylthiazol-5-yl)ethyl phosphate <=> Thiamin monophosphate + Diphosphate + CO2 (R10712, EC 2.5.1.3). Catalysed by thiamine-phosphate pyrophosphorylase: Reut_A0209.
9. Thiamin monophosphate => Thiamin diphosphate. ATP + Thiamin monophosphate <=> ADP + Thiamin diphosphate (R00617, EC 2.7.4.16). Catalysed by thiamine-monophosphate kinase: Reut_A2848.

Reaction sequence 2 (genes listed for only part of it)
1. 5-(2-Hydroxyethyl)-4-methylthiazole => 4-Methyl-5-(2-phosphooxyethyl)thiazole. Reaction R04448. No gene is listed for this step.
2. New starting compound: 4-Amino-5-hydroxymethyl-2-methylpyrimidine => 4-Amino-2-methyl-5-(phosphooxymethyl)pyrimidine. ATP + 4-Amino-5-hydroxymethyl-2-methylpyrimidine <=> ADP + 4-Amino-2-methyl-5-(phosphooxymethyl)pyrimidine (R03471, EC 2.7.1.49). Catalysed by hydroxymethylpyrimidine/phosphomethylpyrimidine kinase: Reut_A0212.
3. 4-Amino-2-methyl-5-(phosphooxymethyl)pyrimidine => 4-Amino-5-hydroxymethyl-2-methylpyrimidine diphosphate. Reaction R04509 (Reut_A0212), as in step 7 of reaction sequence 1.
4. 4-Amino-5-hydroxymethyl-2-methylpyrimidine diphosphate + 4-Methyl-5-(2-phosphooxyethyl)thiazole => Thiamin monophosphate. 4-Amino-5-hydroxymethyl-2-methylpyrimidine diphosphate + 4-Methyl-5-(2-phosphooxyethyl)thiazole <=> Diphosphate + Thiamin monophosphate (R03223, EC 2.5.1.3). Catalysed by thiamine-phosphate pyrophosphorylase: Reut_A0209.

Further reactions
- Thiamin monophosphate => Thiamine. Thiamin monophosphate + H2O <=> Thiamine + Orthophosphate (R02135, EC 3.1.3.100). Catalysed by ribosome biogenesis GTPase / thiamine phosphate phosphatase: Reut_A0905.
- Thiamin diphosphate => Thiamin monophosphate. Thiamin diphosphate + H2O <=> Thiamin monophosphate + Orthophosphate (R00615, EC 3.6.1.-). Catalysed by ribosome biogenesis GTPase / thiamine phosphate phosphatase: Reut_A0905.
- Thiamin diphosphate => Thiamin triphosphate. Thiamin diphosphate + ADP <=> Thiamin triphosphate + AMP (R11319, EC 2.7.4.3). Catalysed by adenylate kinase: Reut_A0590.
- D-Glyceraldehyde 3-phosphate + Pyruvate => 1-Deoxy-D-xylulose 5-phosphate. Pyruvate + D-Glyceraldehyde 3-phosphate <=> 1-Deoxy-D-xylulose 5-phosphate + CO2 (R05636, EC 2.2.1.7). Catalysed by 1-deoxy-D-xylulose-5-phosphate synthase: Reut_A0882.
- [Enzyme]-cysteine + L-Cysteine => [Enzyme]-S-sulfanylcysteine. [Enzyme]-cysteine + L-Cysteine <=> [Enzyme]-S-sulfanylcysteine + L-Alanine (R07460, EC 2.8.1.7). Catalysed by cysteine desulfurase: Reut_A1058, Reut_C6331.

Name of this pathway: Thiamine metabolism - Cupriavidus pinatubonensis JMP134
KEGG pathway reu00730
Class: Metabolism > Metabolism of cofactors and vitamins
